Organism: Thiohalocapsa marina. Proteins placed by automatic annotation (unreviewed entries).

Sub-pathway: menaquinol from 1,4-dihydroxy-2-naphthoate
Step 1 of 2: 1,4-dihydroxy-2-naphthoate polyprenyltransferase (EC 2.5.1.74). Genes: menA (F2Q65_02680, A0A5M8FUL9)
  an all-trans-polyprenyl diphosphate + 1,4-dihydroxy-2-naphthoate + H(+) = a 2-demethylmenaquinol + CO2 + diphosphate [RHEA:26478]
Step 2 of 2: demethylmenaquinone methyltransferase (EC 2.1.1.163); 2-methoxy-6-polyprenyl-1,4-benzoquinol methylase (EC 2.1.1.201). Genes: ubiE (F2Q65_02590, A0A5M8FUE3)
  a 2-demethylmenaquinol + S-adenosyl-L-methionine = a menaquinol + S-adenosyl-L-homocysteine + H(+) [RHEA:42640]
  a 2-methoxy-6-(all-trans-polyprenyl)benzene-1,4-diol + S-adenosyl-L-methionine = a 5-methoxy-2-methyl-3-(all-trans-polyprenyl)benzene-1,4-diol + S-adenosyl-L-homocysteine + H(+) [RHEA:28286]

Not placed at a step:
Member: 2-succinyl-5-enolpyruvyl-6-hydroxy-3-cyclohexene-1-carboxylic-acid synthase (EC 2.2.1.9). Genes: menD (F2Q65_02690, A0A5M8FUJ4)
  isochorismate + 2-oxoglutarate + H(+) = 5-enolpyruvoyl-6-hydroxy-2-succinyl-cyclohex-3-ene-1-carboxylate + CO2 [RHEA:25593]
Member: 1,4-dihydroxy-2-naphthoyl-CoA synthase (EC 4.1.3.36). Genes: menB (F2Q65_02685, A0A5M8FUG5)
  2-succinylbenzoyl-CoA + H(+) = 1,4-dihydroxy-2-naphthoyl-CoA + H2O [RHEA:26562]

Pathway: menaquinone biosynthesis (quinol/quinone metabolism) in Thiohalocapsa marina.
